A KEGG organism pathway
Organism: Pseudarthrobacter oxydans (Prokaryotes > Bacteria > Actinomycetota > Pseudarthrobacter)
Genes are placed on KEGG's reference pathway by orthology. The organism may not use every step.

Interactions and regulation (reference wiring, genes placed by orthology)
SMD14_12405 [iscS]/SMD14_13370 [iscS] activates SMD14_08480 [TST]/SMD14_12780 [TST].
SMD14_07385 [moaD]/SMD14_19880 [moaD] binds moeB.
SMD14_07385 [moaD]/SMD14_19880 [moaD] activates SMD14_07415 [MOCS2B].
SMD14_12405 [iscS]/SMD14_13370 [iscS] activates moeB.

Genes
SMD14_12405: cysteine desulfurase family protein [K04487; EC 2.8.1.7]
SMD14_13370: cysteine desulfurase family protein [K04487; EC 2.8.1.7]
SMD14_08480: sulfurtransferase [K01011; EC 2.8.1.1, 2.8.1.2]
SMD14_12780: sulfurtransferase [K01011; EC 2.8.1.1, 2.8.1.2]
mnmA (SMD14_13365): tRNA 2-thiouridine(34) synthase MnmA [K00566; EC 2.8.1.13]
SMD14_07415: molybdenum cofactor biosynthesis protein MoaE [K03635; EC 2.8.1.12]
moaA (SMD14_07390): GTP 3',8-cyclase MoaA [K03639; EC 4.1.99.22]
SMD14_07385: MoaD/ThiS family protein [K03636]
SMD14_19880: MoaD/ThiS family protein [K03636]
moeB (SMD14_13575): molybdopterin-synthase adenylyltransferase MoeB [K21147; EC 2.7.7.80, 2.7.7.-, 2.8.1.11, 2.8.1.-]
moaC (SMD14_07405): cyclic pyranopterin monophosphate synthase MoaC [K03637; EC 4.6.1.17]
thiS (SMD14_13605): sulfur carrier protein ThiS [K03154]

The pathway described above: Sulfur relay system - Pseudarthrobacter oxydans
KEGG pathway pok04122
Class: Genetic Information Processing > Folding, sorting and degradation
